One subsystem of EMBL GEMs Limnoraphis robusta CS 951, a genome-scale metabolic model of Limnoraphis robusta CS 951: 11 reactions and 5 genes.
The model file names no subsystems; reactions are grouped by the subsystem or pathway that their identifiers have in BiGG, VMH, KEGG or MetaCyc, so a group may be only a fragment of its pathway.

1. Murein D,D-carboxypeptidase (murein5p3p) (periplasm), EC 3.4.16.4
   H2O + Two linked disacharide pentapeptide and tripeptide murein units (uncrosslinked, middle of chain) → D-Alanine + Two linked disacharide tetrapeptide and tripeptide murein units (uncrosslinked, middle of chain)  (periplasm)
   Genes: WP_046277285.1 or WP_046277953.1

2. Murein polymerizing transglycosylase
   2 Undecaprenyl-diphospho-N-acetylmuramoyl-(N-acetylglucosamine)-L-ala-D-glu-meso-2,6-diaminopimeloyl-D-ala-D-ala [cytosol] → 2 H+ [cytosol] + 2 Undecaprenyl diphosphate [cytosol] + Two linked disacharide pentapeptide murein units (uncrosslinked, middle of chain) [periplasm]
   Genes: WP_046277533.1 or WP_046282291.1

3. Murein crosslinking transpeptidase 1A:(A2pm->D-ala) (periplasm)
   Two linked disacharide pentapeptide murein units (uncrosslinked, middle of chain) → D-Alanine + Two disacharide linked murein units, pentapeptide crosslinked tetrapeptide (A2pm->D-ala) (middle of chain)  (periplasm)
   Genes: WP_046279492.1

4. Murein D,D-carboxypeptidase (murein5px4p) (periplasm), EC 3.4.16.4
   H2O + Two disacharide linked murein units, pentapeptide crosslinked tetrapeptide (A2pm->D-ala) (middle of chain) → D-Alanine + Two disacharide linked murein units, tetrapeptide corsslinked tetrapeptide (A2pm->D-ala) (middle of chain)  (periplasm)
   Genes: WP_046277285.1 or WP_046277953.1

5. Murein crosslinking transpeptidase 1B:(A2pm->A2pm) (periplasm)
   Two linked disacharide pentapeptide murein units (uncrosslinked, middle of chain) → D-Alanyl-D-alanine + Two disacharide linked murein units, pentapeptide corsslinked tripeptide (A2pm->A2pm) (middle of chain)  (periplasm)
   Genes: WP_046279492.1

6. Murein L,D-carboxypeptidase (murein5px3p) (periplasm), EC 3.4.17.13
   H2O + Two disacharide linked murein units, pentapeptide corsslinked tripeptide (A2pm->A2pm) (middle of chain) → D-Alanyl-D-alanine + Two disacharide linked murein units, tripeptide crosslinked tripeptide (A2pm->A2pm) (middle of chain)  (periplasm)

7. Murein D,D-carboxypeptidase (murein5p5p) (periplasm), EC 3.4.16.4
   H2O + Two linked disacharide pentapeptide murein units (uncrosslinked, middle of chain) → D-Alanine + Two linked disacharide pentapeptide and tetrapeptide murein units (uncrosslinked, middle of chain)  (periplasm)
   Genes: WP_046277285.1 or WP_046277953.1

8. Murein D,D-carboxypeptidase (murein5p4p) (periplasm), EC 3.4.16.4
   H2O + Two linked disacharide pentapeptide and tetrapeptide murein units (uncrosslinked, middle of chain) → D-Alanine + Two linked disacharide tetrapeptide murein units (uncrosslinked, middle of chain)  (periplasm)
   Genes: WP_046277285.1 or WP_046277953.1

9. Murein polymerizing transglycosylase 2 (three linked units)
   Undecaprenyl-diphospho-N-acetylmuramoyl-(N-acetylglucosamine)-L-ala-D-glu-meso-2,6-diaminopimeloyl-D-ala-D-ala [cytosol] + Two linked disacharide pentapeptide murein units (uncrosslinked, middle of chain) [periplasm] → H+ [cytosol] + Undecaprenyl diphosphate [cytosol] + Three linked disacharide pentapeptide murein units (uncrosslinked, middle of chain) [periplasm]
   Genes: WP_046277533.1

10. Murein crosslinking transpeptidase 1A:(A2pm->D-ala) (periplasm)
   Three linked disacharide pentapeptide murein units (uncrosslinked, middle of chain) → 2 D-Alanine + Three disacharide linked murein units (pentapeptide crosslinked tetrapeptide (A2pm->D-ala) tetrapeptide corsslinked tetrapeptide (A2pm->D-ala)) (middle of chain)  (periplasm)
   Genes: WP_046279492.1

11. Murein D,D-carboxypeptidase (murein5px4px4p) (periplasm), EC 3.4.16.4
   H2O + Three disacharide linked murein units (pentapeptide crosslinked tetrapeptide (A2pm->D-ala) tetrapeptide corsslinked tetrapeptide (A2pm->D-ala)) (middle of chain) → D-Alanine + Three disacharide linked murein units (tetrapeptide crosslinked tetrapeptide (A2pm->D-ala) & tetrapeptide corsslinked tetrapeptide (A2pm->D-ala)) (middle of chain)  (periplasm)
   Genes: WP_046277285.1 or WP_046277953.1

Subsystem: Murein Biosynthesis